Heme biosynthesis in Nitrosomonas europaea ATCC 19718

Genome GCF_000009145.1 (Betaproteobacteria); 12 of 14 orthologous groups present.

- GlnS, Glutamyl-tRNA synthetase (COG0008; EC 6.1.1.17): ALW85_RS08480 (WP_011112184.1, 463 aa), ALW85_RS12285 (WP_011112836.1, 556 aa)
  tRNA(Glu) + L-glutamate + ATP = L-glutamyl-tRNA(Glu) + AMP + diphosphate
- HemA, Glutamyl-tRNA reductase (COG0373; EC 1.2.1.70): ALW85_RS09965 (WP_011112451.1, 416 aa)
  (S)-4-amino-5-oxopentanoate + tRNA(Glu) + NADP(+) = L-glutamyl-tRNA(Glu) + NADPH + H(+)
- HemL, Glutamate-1-semialdehyde aminotransferase (COG0001; EC 5.4.3.8): ALW85_RS07450 (WP_011111991.1, 435 aa)
  (S)-4-amino-5-oxopentanoate = 5-aminolevulinate
- HemB, Delta-aminolevulinic acid dehydratase (porphobilinogen synthase) (COG0113; EC 4.2.1.24): ALW85_RS12820 (WP_011112920.1, 335 aa)
  2 5-aminolevulinate = porphobilinogen + 2 H2O + H(+)
- HemC, Porphobilinogen deaminase (COG0181; EC 2.5.1.61): ALW85_RS03105 (WP_011111216.1, 308 aa)
  4 porphobilinogen + H2O = hydroxymethylbilane + 4 NH4(+)
- HemD, Uroporphyrinogen-III synthase (COG1587; EC 4.2.1.75): ALW85_RS03110 (WP_234988948.1, 268 aa)
  hydroxymethylbilane = uroporphyrinogen III + H2O
- HemE, Uroporphyrinogen-III decarboxylase (COG0407; EC 4.1.1.37): ALW85_RS02350 (WP_011111080.1, 355 aa)
  uroporphyrinogen III + 4 H(+) = coproporphyrinogen III + 4 CO2
- HemF, Coproporphyrinogen III oxidase, oxygen-dependent (COG0408; EC 1.3.3.3): ALW85_RS09770 (WP_011112414.1, 301 aa)
  coproporphyrinogen III + O2 + 2 H(+) = protoporphyrinogen IX + 2 CO2 + 2 H2O
- HemN, Coproporphyrinogen III oxidase, SAM-dependent (COG0635; EC 1.3.98.3): ALW85_RS01470 (WP_011110915.1, 399 aa)
  coproporphyrinogen III + 2 S-adenosyl-L-methionine = protoporphyrinogen IX + 2 5'-deoxyadenosine + 2 L-methionine + 2 CO2
- HemJ, Protoporphyrinogen oxidase HemJ (COG1981; EC 1.3.99.-): ALW85_RS09140 (WP_011112308.1, 137 aa)
- HemH, Protoheme ferro-lyase (ferrochelatase) (COG0276; EC 4.99.1.1): ALW85_RS07720 (WP_011112044.1, 364 aa)
- CysG2, Siroheme synthase (precorrin-2 oxidase/ferrochelatase domain) (COG1648; EC 1.3.1.76): ALW85_RS02810 (WP_041357033.1, 475 aa)
  precorrin-2 + NAD(+) = sirohydrochlorin + NADH + 2 H(+)
Not found in this genome: FldA (COG0716), HemY (COG1232)
